Phosphatidylethanolamine biosynthesis in Candidatus Thiodiazotropha endoloripes

Class: Phospholipid metabolism. Proteins placed by automatic annotation (unreviewed entries).

Sub-pathway: phosphatidylethanolamine from CDP-diacylglycerol
Step 2 of 2: phosphatidylserine decarboxylase (EC 4.1.1.65). Genes: psd (A3196_10210, A0A1E2URI0)
  a 1,2-diacyl-sn-glycero-3-phospho-L-serine + H(+) = a 1,2-diacyl-sn-glycero-3-phosphoethanolamine + CO2 [RHEA:20828]
